Organism: Pseudonaja textilis. Proteins placed by automatic annotation (unreviewed entries).

Sub-pathway: nicotinamide D-ribonucleotide from 5-phospho-alpha-D-ribose 1-diphosphate and nicotinamide
Step 1 of 1: nicotinamide phosphoribosyltransferase (EC 2.4.2.12). Genes: NAMPT (A0A670YZ47)
  beta-nicotinamide D-ribonucleotide + diphosphate = 5-phospho-alpha-D-ribose 1-diphosphate + nicotinamide + H(+) [RHEA:16149]

Sub-pathway: nicotinate D-ribonucleotide from nicotinate
Step 1 of 1: nicotinate phosphoribosyltransferase (EC 6.3.4.21). Genes: ENSPTXG00000012990.1 (A0A670Z467)
  5-phospho-alpha-D-ribose 1-diphosphate + nicotinate + ATP + H2O = nicotinate beta-D-ribonucleotide + ADP + phosphate + diphosphate [RHEA:36163]

Sub-pathway: quinolinate from L-kynurenine
Step 2 of 3: kynureninase (EC 3.7.1.3). Genes: KYNU (A0A670Z2N9)
  L-kynurenine + H2O = anthranilate + L-alanine + H(+) [RHEA:16813]
  3-hydroxy-L-kynurenine + H2O = 3-hydroxyanthranilate + L-alanine + H(+) [RHEA:25143]
Step 3 of 3: 3-hydroxyanthranilate 3,4-dioxygenase (EC 1.13.11.6). Genes: HAAO (A0A670XV82)
  3-hydroxyanthranilate + O2 = (2Z,4Z)-2-amino-3-carboxymuconate 6-semialdehyde [RHEA:17953]

Sub-pathway: nicotinate D-ribonucleotide from quinolinate
Step 1 of 1: nicotinate-nucleotide diphosphorylase (carboxylating) (EC 2.4.2.19). Genes: QPRT (A0A670YST2)
  nicotinate beta-D-ribonucleotide + CO2 + diphosphate = quinolinate + 5-phospho-alpha-D-ribose 1-diphosphate + 2 H(+) [RHEA:12733]

Sub-pathway: deamido-NAD(+) from nicotinate D-ribonucleotide
Step 1 of 1: nicotinate-nucleotide adenylyltransferase (EC 2.7.7.18); nicotinamide-nucleotide adenylyltransferase (EC 2.7.7.1). Genes: NMNAT3 (A0A670XRD2), NMNAT2 (A0A670Y1T8), NMNAT1 (A0A670YIP5)
  nicotinate beta-D-ribonucleotide + ATP + H(+) = deamido-NAD(+) + diphosphate [RHEA:22860]
  beta-nicotinamide D-ribonucleotide + ATP + H(+) = diphosphate + NAD(+) [RHEA:21360]

Sub-pathway: NAD(+) from deamido-NAD(+) (L-Gln route)
Step 1 of 1: NAD(+) synthase (glutamine-hydrolyzing) (EC 6.3.5.1). Genes: NADSYN1 (A0A670Y2V5)
  deamido-NAD(+) + L-glutamine + ATP + H2O = L-glutamate + AMP + diphosphate + NAD(+) + H(+) [RHEA:24384]

Pathway: NAD(+) biosynthesis (cofactor biosynthesis) in Pseudonaja textilis.
